Do020363.1 targets (part 2 of 2)
Dichanthelium oligosanthes, PlantRegMap

Method: promoter motif matches that lie in conserved elements or pass the FunTFBS conservation filter

Targets with a motif in a conserved element, continued:
Do010230.1, Do010233.1, Do010243.1, Do010253.1, Do010257.1, Do010283.1, Do010286.1, Do010305.1, Do010311.1, Do010339.1, Do010345.1, Do010346.1, Do010348.1, Do010350.1, Do010375.1, Do010380.1, Do010386.1, Do010387.1, Do010390.1, Do010393.1, Do010397.1, Do010406.1, Do010433.1, Do010437.1, Do010445.1,
Do010454.1, Do010459.1, Do010475.1, Do010477.1, Do010485.1, Do010492.1, Do010498.1, Do010505.1, Do010507.1, Do010509.1, Do010516.1, Do010520.1, Do010524.1, Do010527.1, Do010554.1, Do010557.1, Do010579.1, Do010582.1, Do010592.1, Do010602.1, Do010643.1, Do010647.1, Do010653.1, Do010655.1, Do010660.1,
Do010662.1, Do010671.1, Do010676.1, Do010677.1, Do010700.1, Do010703.1, Do010710.1, Do010728.1, Do010737.1, Do010760.1, Do010770.1, Do010774.1, Do010808.1, Do010815.1, Do010828.1, Do010839.1, Do010852.1, Do010856.1, Do010872.1, Do010883.1, Do010884.1, Do010893.1, Do010897.1, Do010898.1, Do010903.1,
Do010911.1, Do010916.1, Do010929.1, Do010936.1, Do010941.1, Do010946.1, Do010954.1, Do010967.1, Do010972.1, Do010975.1, Do010984.1, Do010991.1, Do010998.1, Do011009.1, Do011021.1, Do011043.1, Do011046.1, Do011052.1, Do011066.1, Do011081.1, Do011099.1, Do011102.1, Do011112.1, Do011113.1, Do011130.1,
Do011134.1, Do011148.1, Do011159.1, Do011167.1, Do011194.1, Do011204.1, Do011206.1, Do011209.1, Do011218.1, Do011233.1, Do011248.1, Do011252.1, Do011258.1, Do011273.1, Do011281.1, Do011285.1, Do011291.1, Do011292.1, Do011302.1, Do011306.1, Do011310.1, Do011316.1, Do011332.1, Do011335.1, Do011338.1,
Do011341.1, Do011346.1, Do011358.1, Do011369.1, Do011378.1, Do011383.1, Do011386.1, Do011391.1, Do011410.1, Do011414.1, Do011427.1, Do011428.1, Do011440.1, Do011461.1, Do011468.1, Do011494.1, Do011505.1, Do011510.1, Do011526.1, Do011541.1, Do011544.1, Do011546.1, Do011564.1, Do011571.1, Do011575.1,
Do011588.1, Do011609.1, Do011619.1, Do011623.1, Do011638.1, Do011641.1, Do011665.1, Do011692.1, Do011695.1, Do011709.1, Do011720.1, Do011723.1, Do011730.1, Do011731.1, Do011733.1, Do011736.1, Do011746.1, Do011752.1, Do011754.1, Do011755.1, Do011757.1, Do011781.1, Do011788.1, Do011791.1, Do011815.1,
Do011828.1, Do011833.1, Do011836.1, Do011842.1, Do011854.1, Do011860.1, Do011869.1, Do011877.1, Do011879.1, Do011886.1, Do011891.1, Do011904.1, Do011906.1, Do011914.1, Do011918.1, Do011921.1, Do011922.1, Do011936.1, Do011944.1, Do011961.1, Do011990.1, Do011995.1, Do012047.1, Do012050.1, Do012069.1,
Do012075.1, Do012079.1, Do012084.1, Do012085.1, Do012088.1, Do012089.1, Do012094.1, Do012101.1, Do012104.1, Do012118.1, Do012130.1, Do012142.1, Do012145.1, Do012151.1, Do012167.1, Do012168.1, Do012170.1, Do012187.1, Do012188.1, Do012212.1, Do012220.1, Do012222.1, Do012232.1, Do012236.1, Do012237.1,
Do012250.1, Do012261.1, Do012268.1, Do012282.1, Do012284.1, Do012285.1, Do012289.1, Do012313.1, Do012328.1, Do012367.1, Do012381.1, Do012399.1, Do012418.1, Do012425.1, Do012428.1, Do012434.1, Do012439.1, Do012443.1, Do012454.1, Do012457.1, Do012458.1, Do012459.1, Do012467.1, Do012481.1, Do012483.1,
Do012484.1, Do012511.1, Do012516.1, Do012529.1, Do012533.1, Do012544.1, Do012558.1, Do012562.1, Do012595.1, Do012599.1, Do012614.1, Do012630.1, Do012636.1, Do012643.1, Do012670.1, Do012672.1, Do012687.1, Do012705.1, Do012711.1, Do012725.1, Do012735.1, Do012742.1, Do012745.1, Do012762.1, Do012777.1,
Do012780.1, Do012782.1, Do012827.1, Do012830.1, Do012842.1, Do012847.1, Do012850.1, Do012854.1, Do012857.1, Do012867.1, Do012871.1, Do012877.1, Do012932.1, Do012942.1, Do012960.1, Do012972.1, Do012980.1, Do012990.1, Do012991.1, Do012992.1, Do012997.1, Do013000.1, Do013006.1, Do013011.1, Do013018.1,
Do013021.1, Do013059.1, Do013060.1, Do013081.1, Do013083.1, Do013091.1, Do013101.1, Do013106.1, Do013109.1, Do013114.1, Do013120.1, Do013121.1, Do013131.1, Do013132.1, Do013134.1, Do013135.1, Do013136.1, Do013140.1, Do013147.1, Do013164.1, Do013197.1, Do013217.1, Do013224.1, Do013225.1, Do013228.1,
Do013253.1, Do013258.1, Do013260.1, Do013265.1, Do013268.1, Do013284.1, Do013297.1, Do013308.1, Do013321.1, Do013324.1, Do013330.1, Do013338.1, Do013357.1, Do013369.1, Do013384.1, Do013390.1, Do013395.1, Do013402.1, Do013408.1, Do013421.1, Do013429.1, Do013433.1, Do013436.1, Do013451.1, Do013464.1,
Do013467.1, Do013477.1, Do013479.1, Do013499.1, Do013521.1, Do013522.1, Do013539.1, Do013554.1, Do013564.1, Do013625.1, Do013631.1, Do013632.1, Do013649.1, Do013652.1, Do013660.1, Do013701.1, Do013703.1, Do013717.1, Do013720.1, Do013745.1, Do013762.1, Do013786.1, Do013788.1, Do013826.1, Do013845.1,
Do013846.1, Do013857.1, Do013858.1, Do013917.1, Do013959.1, Do013966.1, Do013976.1, Do013977.1, Do013990.1, Do013991.1, Do014014.1, Do014023.1, Do014039.1, Do014060.1, Do014069.1, Do014083.1, Do014085.1, Do014095.1, Do014108.1, Do014119.1, Do014124.1, Do014131.1, Do014132.1, Do014152.1, Do014157.1,
Do014165.1, Do014225.1, Do014227.1, Do014230.1, Do014236.1, Do014239.1, Do014276.1, Do014282.1, Do014290.1, Do014305.1, Do014327.1, Do014328.1, Do014356.1, Do014358.1, Do014440.1, Do014441.1, Do014444.1, Do014451.1, Do014455.1, Do014456.1, Do014464.1, Do014465.1, Do014478.1, Do014484.1, Do014525.1,
Do014545.1, Do014557.1, Do014563.1, Do014628.1, Do014636.1, Do014640.1, Do014645.1, Do014652.1, Do014657.1, Do014658.1, Do014661.1, Do014669.1, Do014676.1, Do014692.1, Do014711.1, Do014712.1, Do014724.1, Do014726.1, Do014737.1, Do014747.1, Do014753.1, Do014754.1, Do014761.1, Do014789.1, Do014834.1,
Do014836.1, Do014857.1, Do014870.1, Do014872.1, Do014882.1, Do014890.1, Do014895.1, Do014911.1, Do014925.1, Do014928.1, Do014930.1, Do014972.1, Do014975.1, Do014994.1, Do015006.1, Do015016.1, Do015024.1, Do015038.1, Do015047.1, Do015052.1, Do015054.1, Do015065.1, Do015066.1, Do015072.1, Do015087.1,
Do015098.1, Do015100.1, Do015111.1, Do015112.1, Do015134.1, Do015137.1, Do015145.1, Do015147.1, Do015167.1, Do015181.1, Do015187.1, Do015189.1, Do015194.1, Do015201.1, Do015211.1, Do015226.1, Do015231.1, Do015253.1, Do015257.1, Do015264.1, Do015286.1, Do015287.1, Do015307.1, Do015349.1, Do015350.1,
Do015359.1, Do015367.1, Do015378.1, Do015396.1, Do015400.1, Do015412.1, Do015427.1, Do015438.1, Do015445.1, Do015470.1, Do015471.1, Do015505.1, Do015506.1, Do015508.1, Do015509.1, Do015516.1, Do015517.1, Do015523.1, Do015531.1, Do015546.1, Do015569.1, Do015585.1, Do015586.1, Do015588.1, Do015606.1,
Do015640.1, Do015641.1, Do015643.1, Do015646.1, Do015667.1, Do015673.1, Do015691.1, Do015705.1, Do015711.1, Do015722.1, Do015735.1, Do015744.1, Do015752.1, Do015755.1, Do015759.1, Do015775.1, Do015780.1, Do015781.1, Do015805.1, Do015821.1, Do015822.1, Do015833.1, Do015837.1, Do015850.1, Do015869.1,
Do015882.1, Do015899.1, Do015904.1, Do015917.1, Do015925.1, Do015949.1, Do015951.1, Do015952.1, Do015953.1, Do015971.1, Do015978.1, Do015984.1, Do015988.1, Do015993.1, Do015999.1, Do016036.1, Do016038.1, Do016039.1, Do016050.1, Do016053.1, Do016066.1, Do016078.1, Do016079.1, Do016100.1, Do016129.1,
Do016131.1, Do016134.1, Do016172.1, Do016225.1, Do016234.1, Do016252.1, Do016253.1, Do016254.1, Do016268.1, Do016282.1, Do016285.1, Do016287.1, Do016307.1, Do016320.1, Do016337.1, Do016342.1, Do016348.1, Do016363.1, Do016377.1, Do016389.1, Do016407.1, Do016409.1, Do016415.1, Do016420.1, Do016422.1,
Do016429.1, Do016430.1, Do016445.1, Do016450.1, Do016459.1, Do016465.1, Do016476.1, Do016487.1, Do016515.1, Do016523.1, Do016541.1, Do016554.1, Do016560.1, Do016575.1, Do016577.1, Do016580.1, Do016610.1, Do016615.1, Do016617.1, Do016620.1, Do016628.1, Do016639.1, Do016641.1, Do016645.1, Do016647.1,
Do016651.1, Do016665.1, Do016689.1, Do016697.1, Do016698.1, Do016708.1, Do016714.1, Do016718.1, Do016731.1, Do016732.1, Do016747.1, Do016763.1, Do016772.1, Do016806.1, Do016808.1, Do016825.1, Do016828.1, Do016830.1, Do016845.1, Do016847.1, Do016855.1, Do016859.1, Do016882.1, Do016886.1, Do016921.1,
Do016935.1, Do016940.1, Do016952.1, Do016969.1, Do016990.1, Do016992.1, Do017016.1, Do017022.1, Do017023.1, Do017085.1, Do017086.1, Do017089.1, Do017101.1, Do017105.1, Do017106.1, Do017115.1, Do017125.1, Do017126.1, Do017127.1, Do017129.1, Do017130.1, Do017134.1, Do017154.1, Do017158.1, Do017181.1,
Do017201.1, Do017227.1, Do017228.1, Do017230.1, Do017234.1, Do017266.1, Do017271.1, Do017273.1, Do017284.1, Do017292.1, Do017303.1, Do017313.1, Do017315.1, Do017332.1, Do017372.1, Do017390.1, Do017392.1, Do017399.1, Do017402.1, Do017408.1, Do017418.1, Do017435.1, Do017472.1, Do017491.1, Do017516.1,
Do017522.1, Do017526.1, Do017544.1, Do017545.1, Do017558.1, Do017577.1, Do017595.1, Do017599.1, Do017618.1, Do017621.1, Do017624.1, Do017632.1, Do017647.1, Do017651.1, Do017660.1, Do017693.1, Do017700.1, Do017712.1, Do017718.1, Do017721.1, Do017730.1, Do017737.1, Do017750.1, Do017758.1, Do017763.1,
Do017766.1, Do017773.1, Do017784.1, Do017798.1, Do017808.1, Do017814.1, Do017819.1, Do017827.1, Do017828.1, Do017834.1, Do017866.1, Do017868.1, Do017878.1, Do017892.1, Do017912.1, Do017922.1, Do017924.1, Do017948.1, Do017955.1, Do017966.1, Do017992.1, Do018003.1, Do018008.1, Do018010.1, Do018014.1,
Do018021.1, Do018022.1, Do018034.1, Do018058.1, Do018068.1, Do018070.1, Do018078.1, Do018081.1, Do018082.1, Do018087.1, Do018089.1, Do018098.1, Do018100.1, Do018141.1, Do018142.1, Do018148.1, Do018152.1, Do018158.1, Do018162.1, Do018164.1, Do018200.1, Do018201.1, Do018213.1, Do018216.1, Do018221.1,
Do018224.1, Do018249.1, Do018253.1, Do018259.1, Do018272.1, Do018283.1, Do018288.1, Do018297.1, Do018298.1, Do018321.1, Do018331.1, Do018346.1, Do018353.1, Do018377.1, Do018390.1, Do018393.1, Do018396.1, Do018437.1, Do018452.1, Do018456.1, Do018464.1, Do018483.1, Do018489.1, Do018492.1, Do018498.1,
Do018555.1, Do018578.1, Do018606.1, Do018615.1, Do018616.1, Do018618.1, Do018629.1, Do018651.1, Do018662.1, Do018687.1, Do018689.1, Do018714.1, Do018718.1, Do018729.1, Do018732.1, Do018733.1, Do018746.1, Do018757.1, Do018759.1, Do018799.1, Do018801.1, Do018815.1, Do018823.1, Do018830.1, Do018848.1,
Do018851.1, Do018870.1, Do018872.1, Do018886.1, Do018928.1, Do018948.1, Do018974.1, Do019010.1, Do019011.1, Do019012.1, Do019014.1, Do019018.1, Do019019.1, Do019022.1, Do019024.1, Do019026.1, Do019035.1, Do019039.1, Do019073.1, Do019079.1, Do019081.1, Do019092.1, Do019100.1, Do019118.1, Do019135.1,
Do019147.1, Do019153.1, Do019155.1, Do019158.1, Do019179.1, Do019182.1, Do019221.1, Do019233.1, Do019262.1, Do019263.1, Do019276.1, Do019277.1, Do019289.1, Do019292.1, Do019298.1, Do019331.1, Do019338.1, Do019342.1, Do019362.1, Do019366.1, Do019368.1, Do019370.1, Do019402.1, Do019408.1, Do019415.1,
Do019436.1, Do019461.1, Do019478.1, Do019490.1, Do019491.1, Do019504.1, Do019526.1, Do019527.1, Do019534.1, Do019536.1, Do019540.1, Do019553.1, Do019567.1, Do019596.1, Do019609.1, Do019621.1, Do019670.1, Do019704.1, Do019712.1, Do019766.1, Do019788.1, Do019831.1, Do019832.1, Do019836.1, Do019837.1,
Do019840.1, Do019856.1, Do019860.1, Do019865.1, Do019873.1, Do019878.1, Do019889.1, Do019894.1, Do019895.1, Do019897.1, Do019899.1, Do019924.1, Do020011.1, Do020020.1, Do020029.1, Do020047.1, Do020061.1, Do020076.1, Do020081.1, Do020099.1, Do020101.1, Do020105.1, Do020148.1, Do020154.1, Do020161.1,
Do020170.1, Do020171.1, Do020178.1, Do020189.1, Do020194.1, Do020201.1, Do020267.1, Do020270.1, Do020294.1, Do020305.1, Do020345.1, Do020366.1, Do020368.1, Do020373.1, Do020380.1, Do020387.1, Do020402.1, Do020413.1, Do020457.1, Do020467.1, Do020484.1, Do020496.1, Do020508.1, Do020523.1, Do020540.1,
Do020543.1, Do020544.1, Do020550.1, Do020552.1, Do020576.1, Do020579.1, Do020580.1, Do020593.1, Do020600.1, Do020608.1, Do020609.1, Do020617.1, Do020659.1, Do020667.1, Do020679.1, Do020750.1, Do020763.1, Do020770.1, Do020782.1, Do020804.1, Do020810.1, Do020815.1, Do020830.1, Do020851.1, Do020859.1,
Do020885.1, Do020888.1, Do020917.1, Do020931.1, Do020933.1, Do020935.1, Do020943.1, Do020954.1, Do020965.1, Do020973.1, Do021000.1, Do021010.1, Do021021.1, Do021039.1, Do021053.1, Do021062.1, Do021085.1, Do021090.1, Do021105.1, Do021115.1, Do021122.1, Do021130.1, Do021136.1, Do021147.1, Do021149.1,
Do021174.1, Do021175.1, Do021183.1, Do021198.1, Do021236.1, Do021237.1, Do021245.1, Do021263.1, Do021323.1, Do021375.1, Do021388.1, Do021391.1, Do021403.1, Do021413.1, Do021430.1, Do021445.1, Do021448.1, Do021465.1, Do021476.1, Do021492.1, Do021507.1, Do021508.1, Do021523.1, Do021535.1, Do021537.1,
Do021560.1, Do021575.1, Do021590.1, Do021601.1, Do021627.1, Do021628.1, Do021645.1, Do021654.1, Do021667.1, Do021669.1, Do021671.1, Do021674.1, Do021678.1, Do021687.1, Do021700.1, Do021721.1, Do021722.1, Do021730.1, Do021738.1, Do021739.1, Do021741.1, Do021743.1, Do021755.1, Do021764.1, Do021765.1,
Do021787.1, Do021800.1, Do021803.1, Do021820.1, Do021827.1, Do021847.1, Do021887.1, Do021890.1, Do021908.1, Do021928.1, Do021935.1, Do021936.1, Do021952.1, Do021982.1, Do021984.1, Do021985.1, Do022004.1, Do022005.1, Do022029.1, Do022038.1, Do022043.1, Do022044.1, Do022045.1, Do022058.1, Do022115.1,
Do022142.1, Do022146.1, Do022169.1, Do022250.1, Do022261.1, Do022264.1, Do022266.1, Do022281.1, Do022319.1, Do022348.1, Do022379.1, Do022385.1, Do022404.1, Do022408.1, Do022409.1, Do022428.1, Do022439.1, Do022470.1, Do022471.1, Do022529.1, Do022532.1, Do022535.1, Do022545.1, Do022555.1, Do022567.1,
Do022575.1, Do022588.1, Do022592.1, Do022593.1, Do022606.1, Do022651.1, Do022676.1, Do022682.1, Do022692.1, Do022693.1, Do022707.1, Do022709.1, Do022710.1, Do022777.1, Do022802.1, Do022898.1, Do022912.1, Do022915.1, Do022925.1, Do022936.1, Do022945.1, Do022952.1, Do022955.1, Do022959.1, Do022964.1,
Do022990.1, Do022997.1, Do023010.1, Do023029.1, Do023033.1, Do023040.1, Do023064.1, Do023071.1, Do023083.1, Do023095.1, Do023108.1, Do023132.1, Do023167.1, Do023181.1, Do023183.1, Do023191.1, Do023198.1, Do023203.1, Do023224.1, Do023240.1, Do023241.1, Do023243.1, Do023275.1, Do023286.1, Do023320.1,
Do023334.1, Do023341.1, Do023370.1, Do023390.1, Do023393.1, Do023394.1, Do023408.1, Do023434.1, Do023444.1, Do023452.1, Do023461.1, Do023463.1, Do023506.1, Do023528.1, Do023542.1, Do023555.1, Do023561.1, Do023565.1, Do023589.1, Do023590.1, Do023598.1, Do023613.1, Do023614.1, Do023617.1, Do023625.1,
Do023626.1, Do023635.1, Do023637.1, Do023640.1, Do023652.1, Do023663.1, Do023679.1, Do023684.1, Do023694.1, Do023697.1, Do023703.1, Do023729.1, Do023741.1, Do023750.1, Do023768.1, Do023771.1, Do023810.1, Do023828.1, Do023844.1, Do023864.1, Do023894.1, Do023896.1, Do023900.1, Do023906.1, Do023919.1,
Do023943.1, Do023950.1, Do023961.1, Do023973.1, Do024011.1, Do024013.1, Do024027.1, Do024033.1, Do024047.1, Do024049.1, Do024063.1, Do024068.1, Do024070.1, Do024089.1, Do024099.1, Do024101.1, Do024109.1, Do024117.1, Do024145.1, Do024160.1, Do024164.1, Do024181.1, Do024185.1, Do024187.1, Do024189.1,
Do024195.1, Do024208.1, Do024216.1, Do024236.1, Do024239.1, Do024276.1, Do024348.1, Do024354.1, Do024357.1, Do024385.1, Do024413.1, Do024418.1, Do024422.1, Do024425.1, Do024456.1, Do024478.1, Do024483.1, Do024487.1, Do024523.1, Do024528.1, Do024531.1, Do024538.1, Do024541.1, Do024575.1, Do024610.1,
Do024618.1, Do024663.1, Do024669.1, Do024670.1, Do024697.1, Do024700.1, Do024720.1, Do024729.1, Do024732.1, Do024734.1, Do024740.1, Do024752.1, Do024753.1, Do024758.1, Do024768.1, Do024799.1, Do024822.1, Do024826.1, Do024831.1, Do024846.1, Do024848.1, Do024855.1, Do024889.1, Do024897.1, Do024910.1,
Do024917.1, Do024936.1, Do024937.1, Do024948.1, Do024957.1, Do024978.1, Do024988.1, Do024990.1, Do025004.1, Do025005.1, Do025024.1, Do025030.1, Do025032.1, Do025044.1, Do025047.1, Do025079.1, Do025126.1, Do025145.1, Do025153.1, Do025193.1, Do025198.1, Do025232.1, Do025238.1, Do025239.1, Do025255.1,
Do025268.1, Do025295.1, Do025306.1, Do025307.1, Do025329.1, Do025373.1, Do025402.1, Do025424.1, Do025448.1, Do025472.1, Do025479.1, Do025494.1, Do025495.1, Do025561.1, Do025595.1, Do025613.1, Do025617.1, Do025622.1, Do025652.1, Do025665.1, Do025668.1, Do025690.1, Do025708.1, Do025714.1, Do025716.1,
Do025724.1, Do025733.1, Do025770.1, Do025776.1, Do025803.1, Do025812.1, Do025901.1, Do025919.1, Do025926.1, Do025934.1, Do025941.1, Do025949.1, Do025963.1, Do025979.1, Do025983.1, Do026014.1, Do026031.1, Do026052.1, Do026065.1, Do026088.1, Do026108.1, Do026144.1, Do026151.1, Do026157.1, Do026166.1,
Do026175.1, Do026189.1, Do026202.1, Do026216.1, Do026222.1, Do026234.1, Do026255.1, Do026256.1, Do026271.1, Do026299.1, Do026304.1, Do026305.1, Do026346.1, Do026426.1, Do026469.1, Do026488.1, Do026499.1, Do026519.1, Do026526.1, Do026557.1, Do026604.1, Do026608.1, Do026619.1, Do026653.1, Do026658.1,
Do026696.1, Do026719.1, Do026747.1, Do026753.1, Do026777.1, Do026783.1, Do026805.1, Do026833.1, Do026841.1, Do026843.1, Do026844.1, Do026908.1, Do026911.1, Do026917.1, Do026933.1, Do026947.1, Do026991.1, Do026996.1, Do027068.1, Do027074.1, Do027103.1, Do027121.1, Do027123.1, Do027186.1, Do027218.1,
Do027234.1, Do027259.1, Do027263.1, Do027266.1, Do027331.1, Do027339.1, Do027354.1, Do027368.1, Do027372.1, Do027407.1, Do027413.1, Do027414.1, Do027422.1, Do027436.1, Do027484.1, Do027509.1, Do027577.1, Do027605.1, Do027610.1, Do027614.1, Do027686.1, Do027723.1, Do027736.1, Do027801.1, Do027811.1,
Do027816.1, Do027826.1, Do027828.1, Do027829.1, Do027839.1, Do027852.1, Do027871.1, Do027945.1, Do027967.1, Do028012.1, Do028013.1, Do028027.1, Do028035.1, Do028055.1, Do028068.1, Do028088.1, Do028100.1, Do028119.1, Do028149.1, Do028159.1, Do028170.1, Do028185.1, Do028191.1, Do028195.1, Do028209.1,
Do028222.1, Do028227.1, Do028230.1, Do028279.1, Do028282.1, Do028286.1, Do028332.1, Do028342.1, Do028356.1, Do028371.1, Do028431.1, Do028434.1, Do028479.1, Do028486.1, Do028490.1, Do028531.1, Do028539.1, Do028565.1, Do028601.1, Do028657.1, Do028682.1, Do028685.1, Do028705.1, Do028796.1, Do028811.1,
Do028817.1, Do028890.1, Do028892.1, Do028902.1, Do028916.1, Do028936.1, Do028997.1, Do029030.1, Do029056.1, Do029091.1, Do029162.1, Do029193.1, Do029253.1, Do029257.1, Do029299.1, Do029304.1, Do029392.1, Do029486.1, Do029513.1, Do029529.1, Do029553.1, Do029594.1, Do029665.1, Do029741.1, Do029746.1,
Do029752.1, Do029754.1, Do029766.1, Do029817.1, Do029835.1, Do029844.1, Do029953.1, Do030061.1
